Organism: Streptosporangium sandarakinum. Proteins placed by automatic annotation (unreviewed entries).

Other members. Genes: HDA43_000536 (A0A852UM69), HDA43_000811 (A0A852UNS3), HDA43_001227 (A0A852UTZ5)

Pathway: methylamine degradation (one-carbon metabolism) in Streptosporangium sandarakinum.
